# Propanoate metabolism - Luteipulveratus mongoliensis
KEGG pathway lmoi00640
Organism: Luteipulveratus mongoliensis (Prokaryotes > Bacteria > Actinomycetota > Luteipulveratus)
Projected from a reference pathway through KEGG orthologs, so not all of it need apply to this organism.
Class: Metabolism > Carbohydrate metabolism

Propanoyl-CoA metabolism, propanoyl-CoA => succinyl-CoA (module M00741, complete in this genome):
Step 1: Propanoyl-CoA => (S)-Methylmalonyl-CoA. ATP + Propanoyl-CoA + HCO3- <=> ADP + Orthophosphate + (S)-Methylmalonyl-CoA (R01859, EC 6.4.1.3). Catalysed by acetyl-CoA/propionyl-CoA/long-chain acyl-CoA carboxylase, biotin carboxylase, biotin carboxyl carrier protein: VV02_05805, VV02_10300; acetyl-CoA/propionyl-CoA carboxylase carboxyl transferase subunit: VV02_13285; propionyl-CoA/long-chain acyl-CoA carboxylase carboxyl transferase subunit: VV02_10420.
Step 2: (S)-Methylmalonyl-CoA <=> (R)-Methylmalonyl-CoA. (R)-Methylmalonyl-CoA <=> (S)-Methylmalonyl-CoA (R02765, EC 5.1.99.1). Catalysed by methylmalonyl-CoA/ethylmalonyl-CoA epimerase: VV02_19375.
Step 3: (R)-Methylmalonyl-CoA <=> Succinyl-CoA (R00833, EC 5.4.99.2). Catalysed by methylmalonyl-CoA mutase: VV02_13015, VV02_13020.

Further reactions:
  Propanoyl-CoA <=> Propenoyl-CoA. Propanoyl-CoA + Oxygen <=> Propenoyl-CoA + Hydrogen peroxide (R12356, EC 1.3.3.6). Catalysed by acyl-CoA oxidase: VV02_21660.
  Propenoyl-CoA <=> 3-Hydroxypropionyl-CoA. 3-Hydroxypropionyl-CoA <=> Propenoyl-CoA + H2O (R03045, EC 4.2.1.17). Catalysed by enoyl-CoA hydratase: VV02_19145; 3-hydroxyacyl-CoA dehydrogenase / enoyl-CoA hydratase / 3-hydroxybutyryl-CoA epimerase: VV02_00105.
  3-Oxopropanoate => Acetyl-CoA. 3-Oxopropanoate + CoA + NAD+ <=> Acetyl-CoA + CO2 + NADH + H+ (R00705, EC 1.2.1.18, 1.2.1.27). Catalysed by malonate-semialdehyde dehydrogenase (acetylating) / methylmalonate-semialdehyde dehydrogenase: VV02_18455.
  3-Oxopropanoate => Acetyl-CoA. 3-Oxopropanoate + CoA + NADP+ <=> Acetyl-CoA + CO2 + NADPH + H+ (R00706, EC 1.2.1.18). Catalysed by malonate-semialdehyde dehydrogenase (acetylating) / methylmalonate-semialdehyde dehydrogenase: VV02_18455.
  (Z)-But-2-ene-1,2,3-tricarboxylate <=> (2S,3R)-3-Hydroxybutane-1,2,3-tricarboxylate. (2S,3R)-3-Hydroxybutane-1,2,3-tricarboxylate <=> (Z)-But-2-ene-1,2,3-tricarboxylate + H2O (R04425, EC 4.2.1.99). Catalysed by aconitate hydratase A / 2-methylisocitrate dehydratase: acnA (VV02_16390).
  (2S,3R)-3-Hydroxybutane-1,2,3-tricarboxylate <=> Succinate. (2S,3R)-3-Hydroxybutane-1,2,3-tricarboxylate <=> Pyruvate + Succinate (R00409, EC 4.1.3.30). Catalysed by isocitrate/methylisocitrate lyase: VV02_11810.
  Propanoyl-CoA <=> Propionyladenylate. Propionyladenylate + CoA <=> AMP + Propanoyl-CoA (R00926, EC 6.2.1.1). Catalysed by acetyl-CoA synthetase: VV02_23565.
  Propionyladenylate <=> Propanoate. ATP + Propanoate <=> Diphosphate + Propionyladenylate (R01354, EC 6.2.1.1). Catalysed by acetyl-CoA synthetase: VV02_23565.
  Propanoyl phosphate <=> Propanoyl-CoA. Propanoyl-CoA + Orthophosphate <=> Propanoyl phosphate + CoA (R00921, EC 2.3.1.8). Catalysed by phosphate acetyltransferase: VV02_25110.
  Thiamin diphosphate + 2-Oxobutanoate => 2-(alpha-Hydroxypropyl)thiamine diphosphate. 2-Oxobutanoate + Thiamin diphosphate <=> 2-(alpha-Hydroxypropyl)thiamine diphosphate + CO2 (R10996, EC 1.2.4.4). Catalysed by 2-oxoisovalerate dehydrogenase E1 component subunit alpha: VV02_04910, VV02_25225; 2-oxoisovalerate dehydrogenase E1 component subunit beta: VV02_04905, VV02_25220.
  2-(alpha-Hydroxypropyl)thiamine diphosphate + Enzyme N6-(lipoyl)lysine <=> Enzyme N6-(S-propyldihydrolipoyl)lysine + Thiamin diphosphate (R10997, EC 1.2.4.4). Catalysed by 2-oxoisovalerate dehydrogenase E1 component subunit alpha: VV02_04910, VV02_25225; 2-oxoisovalerate dehydrogenase E1 component subunit beta: VV02_04905, VV02_25220.
  Enzyme N6-(S-propyldihydrolipoyl)lysine => Enzyme N6-(dihydrolipoyl)lysine + Propanoyl-CoA. Propanoyl-CoA + Enzyme N6-(dihydrolipoyl)lysine <=> CoA + Enzyme N6-(S-propyldihydrolipoyl)lysine (R10998, EC 2.3.1.168). Catalysed by 2-oxoisovalerate dehydrogenase E2 component (dihydrolipoyl transacylase): VV02_04900, VV02_25215.
  Enzyme N6-(dihydrolipoyl)lysine => Enzyme N6-(lipoyl)lysine. Enzyme N6-(dihydrolipoyl)lysine + NAD+ <=> Enzyme N6-(lipoyl)lysine + NADH + H+ (R07618, EC 1.8.1.4). Catalysed by dihydrolipoyl dehydrogenase: VV02_13565, VV02_17155.
  Propanoate <=> Propanoyl phosphate. ATP + Propanoate <=> ADP + Propanoyl phosphate (R01353, EC 2.7.2.1). Catalysed by acetate kinase: VV02_25105.
  beta-Alanine <=> 3-Oxopropanoate. beta-Alanine + 2-Oxoglutarate <=> 3-Oxopropanoate + L-Glutamate (R00908, EC 2.6.1.19). Catalysed by 4-aminobutyrate aminotransferase: VV02_11270; 4-aminobutyrate aminotransferase / (S)-3-amino-2-methylpropionate transaminase / 5-aminovalerate transaminase: VV02_19895.
  Acetyl-CoA => Malonyl-CoA. ATP + Acetyl-CoA + HCO3- <=> ADP + Orthophosphate + Malonyl-CoA (R00742, EC 6.4.1.2). Catalysed by acetyl-CoA/propionyl-CoA/long-chain acyl-CoA carboxylase, biotin carboxylase, biotin carboxyl carrier protein: VV02_05805, VV02_10300; acetyl-CoA/propionyl-CoA carboxylase carboxyl transferase subunit: VV02_13285.
  (S)-Methylmalonate semialdehyde => Propanoyl-CoA. (S)-Methylmalonate semialdehyde + CoA + NAD+ <=> Propanoyl-CoA + CO2 + NADH + H+ (R00935, EC 1.2.1.27). Catalysed by malonate-semialdehyde dehydrogenase (acetylating) / methylmalonate-semialdehyde dehydrogenase: VV02_18455.
  Succinate <=> Succinyl-CoA. ATP + Succinate + CoA <=> ADP + Orthophosphate + Succinyl-CoA (R00405, EC 6.2.1.5). Catalysed by succinyl-CoA synthetase alpha subunit: VV02_09770; succinyl-CoA synthetase beta subunit: VV02_09765.

Modules complete in this genome:
  Propanoyl-CoA metabolism, propanoyl-CoA => succinyl-CoA (M00741)
